Organism: Sulfitobacter mediterraneus. Proteins placed by automatic annotation (unreviewed entries).

Sub-pathway: (R)-pantoate from 3-methyl-2-oxobutanoate
Step 2 of 2: 2-dehydropantoate 2-reductase (EC 1.1.1.169). Genes: PM02_10610 (A0A061STY5)
  (R)-pantoate + NADP(+) = 2-dehydropantoate + NADPH + H(+) [RHEA:16233]

Pathway: (R)-pantothenate biosynthesis (cofactor biosynthesis) in Sulfitobacter mediterraneus.
